A KEGG organism pathway
Organism: Fructilactobacillus myrtifloralis (Prokaryotes > Bacteria > Bacilli > Fructilactobacillus)
The steps and any description are KEGG's general ones. This genome's genes are matched to them by orthology.
Only part of this genome's gene assignments is listed here.

Reaction sequence 1 (genes listed for only part of it)
1. D-Fructose 6-phosphate <=> D-arabino-Hex-3-ulose 6-phosphate. D-arabino-Hex-3-ulose 6-phosphate <=> D-Fructose 6-phosphate (R05339, EC 5.3.1.27). Catalysed by 6-phospho-3-hexuloisomerase: hxlB (M3M35_07065).
2. D-arabino-Hex-3-ulose 6-phosphate <=> D-Ribulose 5-phosphate. Reaction R05338.
3. D-Ribulose 5-phosphate <=> D-Ribose 5-phosphate. D-Ribose 5-phosphate <=> D-Ribulose 5-phosphate (R01056, EC 5.3.1.6). Catalysed by ribose 5-phosphate isomerase A: rpiA (M3M35_03730), rpiA (M3M35_06320).

Reaction sequence 2 (genes listed for only part of it)
1. beta-D-Glucose 6-phosphate => D-Glucono-1,5-lactone 6-phosphate. beta-D-Glucose 6-phosphate + NADP+ <=> D-Glucono-1,5-lactone 6-phosphate + NADPH + H+ (R02736, EC 1.1.1.363, 1.1.1.49). Catalysed by glucose-6-phosphate 1-dehydrogenase: zwf (M3M35_05140). Alternatively: beta-D-Glucose 6-phosphate + NAD+ <=> D-Glucono-1,5-lactone 6-phosphate + NADH + H+ (R10907, EC 1.1.1.363). Catalysed by glucose-6-phosphate 1-dehydrogenase: zwf.
2. D-Glucono-1,5-lactone 6-phosphate => 6-Phospho-D-gluconate. Reaction R02035.
3. 6-Phospho-D-gluconate => D-Ribulose 5-phosphate. 6-Phospho-D-gluconate + NADP+ <=> D-Ribulose 5-phosphate + CO2 + NADPH + H+ (R01528, EC 1.1.1.44). Catalysed by 6-phosphogluconate dehydrogenase: gndA (M3M35_05135). Alternatively: 6-Phospho-D-gluconate + NAD+ <=> D-Ribulose 5-phosphate + CO2 + NADH + H+ (R10221, EC 1.1.1.343). Catalysed by 6-phosphogluconate dehydrogenase: gndA.
4. D-Ribulose 5-phosphate <=> D-Xylulose 5-phosphate (R01529, EC 5.1.3.1). Catalysed by ribulose-phosphate 3-epimerase: rpe (M3M35_01120).
5. From the product of step 3: D-Ribulose 5-phosphate <=> D-Ribose 5-phosphate. Reaction R01056 (rpiA), as in step 3 of reaction sequence 1.
6. D-Ribose 5-phosphate + D-Xylulose 5-phosphate <=> Sedoheptulose 7-phosphate + D-Glyceraldehyde 3-phosphate. Reaction R01641.
7. Sedoheptulose 7-phosphate + D-Glyceraldehyde 3-phosphate <=> D-Erythrose 4-phosphate + D-Fructose 6-phosphate. Reaction R08575.
8. D-Erythrose 4-phosphate + D-Xylulose 5-phosphate <=> D-Fructose 6-phosphate + D-Glyceraldehyde 3-phosphate. Reaction R01067.
9. D-Fructose 6-phosphate <=> alpha-D-Glucose 6-phosphate. alpha-D-Glucose 6-phosphate <=> D-Fructose 6-phosphate (R13199, EC 5.3.1.9). Catalysed by glucose-6-phosphate isomerase: M3M35_00025.
10. alpha-D-Glucose 6-phosphate <=> beta-D-Glucose 6-phosphate (R02739, EC 5.3.1.9). Catalysed by glucose-6-phosphate isomerase: M3M35_00025.

Further reactions
alpha-D-Glucose 6-phosphate <=> beta-D-Fructose 6-phosphate (R02740, EC 5.3.1.9). Catalysed by glucose-6-phosphate isomerase: M3M35_00025.
D-Gluconic acid => 6-Phospho-D-gluconate. ATP + D-Gluconic acid <=> ADP + 6-Phospho-D-gluconate (R01737, EC 2.7.1.12). Catalysed by gluconokinase: gntK (M3M35_02765).
alpha-D-Ribose 1-phosphate <=> D-Ribose 5-phosphate (R01057, EC 5.4.2.2). Catalysed by phosphoglucomutase: M3M35_05440.

This pathway is Pentose phosphate pathway - Fructilactobacillus myrtifloralis.
KEGG pathway fmt00030
Class: Metabolism > Carbohydrate metabolism

The pentose phosphate pathway is a process of glucose turnover that produces NADPH as reducing equivalents and pentoses as essential parts of nucleotides. There are two different phases in the pathway. One is irreversible oxidative phase in which glucose-6P is converted to ribulose-5P by oxidative decarboxylation, and NADPH is generated. The other is reversible non-oxidative phase in which phosphorylated sugars are interconverted to generate xylulose-5P, ribulose-5P, and ribose-5P. Phosphoribosyl pyrophosphate (PRPP) formed from ribose-5P is an activated compound used in the biosynthesis of histidine and purine/pyrimidine nucleotides. This pathway map also shows the Entner-Doudoroff pathway where 6-P-gluconate is dehydrated and then cleaved into pyruvate and glyceraldehyde-3P.

Modules complete in this genome
Pentose phosphate pathway, archaea, fructose-6P => ribose-5P (M00580)
